S-adenosylmethioninamine biosynthesis in Dialister hominis

Class: Amine and polyamine biosynthesis. Proteins placed by automatic annotation (unreviewed entries).

Sub-pathway: S-adenosylmethioninamine from S-adenosyl-L-methionine
Step 1 of 1: adenosylmethionine decarboxylase (EC 4.1.1.50). Genes: speD (Dia5BBH33_12500, A0A8D5A6B3)
  S-adenosyl-L-methionine + H(+) = S-adenosyl 3-(methylsulfanyl)propylamine + CO2 [RHEA:15981]
